Pathway: Propanoate metabolism - Rhizophagus irregularis
KEGG pathway rie00640
Organism: Rhizophagus irregularis (Eukaryotes > Fungi > Fungi incertae sedis > Mucoromycota)
Derived from the reference map by orthology, which does not show that the pathway is active here.
Class: Metabolism > Carbohydrate metabolism

## Malonate semialdehyde pathway, propanoyl-CoA => acetyl-CoA (module M00013, partly present)
1) Propanoyl-CoA <=> Propenoyl-CoA. Propanoyl-CoA + Oxygen <=> Propenoyl-CoA + Hydrogen peroxide (R12356, EC 1.3.3.6). Catalysed by acyl-CoA oxidase: OCT59_020469.
2) Propenoyl-CoA <=> 3-Hydroxypropionyl-CoA. 3-Hydroxypropionyl-CoA <=> Propenoyl-CoA + H2O (R03045, EC 4.2.1.-). Catalysed by multifunctional beta-oxidation protein: OCT59_021539.
3) 3-Hydroxypropionyl-CoA => 3-Hydroxypropanoate. Reaction R03158. No gene is listed for this step.
4) 3-Hydroxypropanoate <=> 3-Oxopropanoate. Reaction R01608. No gene is listed for this step.
5) 3-Oxopropanoate => Acetyl-CoA. 3-Oxopropanoate + CoA + NAD+ <=> Acetyl-CoA + CO2 + NADH + H+ (R00705, EC 1.2.1.18, 1.2.1.27). Catalysed by malonate-semialdehyde dehydrogenase (acetylating) / methylmalonate-semialdehyde dehydrogenase: OCT59_017562. Alternatively: 3-Oxopropanoate + CoA + NADP+ <=> Acetyl-CoA + CO2 + NADPH + H+ (R00706, EC 1.2.1.18). Catalysed by malonate-semialdehyde dehydrogenase (acetylating) / methylmalonate-semialdehyde dehydrogenase: OCT59_017562.

## Further reactions
  Propanoyl-CoA => (S)-Methylmalonyl-CoA. ATP + Propanoyl-CoA + HCO3- <=> ADP + Orthophosphate + (S)-Methylmalonyl-CoA (R01859, EC 6.4.1.3). Catalysed by propionyl-CoA carboxylase beta subunit: OCT59_011160.
  (2S,3R)-3-Hydroxybutane-1,2,3-tricarboxylate <=> Succinate. (2S,3R)-3-Hydroxybutane-1,2,3-tricarboxylate <=> Pyruvate + Succinate (R00409, EC 4.1.3.30). Catalysed by isocitrate/methylisocitrate lyase: OCT59_018795.
  Thiamin diphosphate + 2-Oxobutanoate => 2-(alpha-Hydroxypropyl)thiamine diphosphate. 2-Oxobutanoate + Thiamin diphosphate <=> 2-(alpha-Hydroxypropyl)thiamine diphosphate + CO2 (R10996, EC 1.2.4.4). Catalysed by 2-oxoisovalerate dehydrogenase E1 component subunit beta: OCT59_009246.
  2-(alpha-Hydroxypropyl)thiamine diphosphate + Enzyme N6-(lipoyl)lysine <=> Enzyme N6-(S-propyldihydrolipoyl)lysine + Thiamin diphosphate (R10997, EC 1.2.4.4). Catalysed by 2-oxoisovalerate dehydrogenase E1 component subunit beta: OCT59_009246.
  Acetyl-CoA => Malonyl-CoA. ATP + Acetyl-CoA + HCO3- <=> ADP + Orthophosphate + Malonyl-CoA (R00742, EC 6.4.1.2). Catalysed by acetyl-CoA carboxylase / biotin carboxylase 1: OCT59_029816.
  (S)-Methylmalonate semialdehyde => Propanoyl-CoA. (S)-Methylmalonate semialdehyde + CoA + NAD+ <=> Propanoyl-CoA + CO2 + NADH + H+ (R00935, EC 1.2.1.27). Catalysed by malonate-semialdehyde dehydrogenase (acetylating) / methylmalonate-semialdehyde dehydrogenase: OCT59_017562.
